Organism: Homo sapiens
Evidence: text mining, prediction, high-throughput screens or automatic expansion of pathway diagrams; not curated as such by hand

Text-mined or predicted regulation:
1. TBP (TATA-box-binding protein) induces transcription of [this gene product] [ExTRI; PMID 12020826, 16945932, 18722179]
2. Transcription factors without a cited paper, each regulates transcription of [this gene product]: E2F4 [ARACNe-GTEx, PAZAR, DoRothEA confidence D]; EGR1, ETS1, GATA2, TFAP2C [PAZAR, DoRothEA confidence D]; NFE2, RFX5 [ENCODE-proximal]

Target: TAF10
Identifier: Q12962
Protein name: Transcription initiation factor TFIID subunit 10